A KEGG organism pathway
Organism: Tepidimonas sp. HKU77 (Prokaryotes > Bacteria > Betaproteobacteria > Tepidimonas)
Genes are placed on KEGG's reference pathway by orthology. The organism may not use every step.
Only part of this genome's gene assignments is listed here.

Reactions:
- Pyruvate => (S)-2-Acetolactate. (S)-2-Acetolactate + CO2 <=> 2 Pyruvate (R00226, EC 2.2.1.6). Catalysed by acetolactate synthase I/III small subunit: ilvN (ACPP3B_11460).

Name of this pathway: Pantothenate and CoA biosynthesis - Tepidimonas sp. HKU77
KEGG pathway tek00770
Class: Metabolism > Metabolism of cofactors and vitamins
